D-alanine biosynthesis in Pseudodonghicola xiamenensis

Class: Amino-acid biosynthesis. Proteins placed by automatic annotation (unreviewed entries).

Sub-pathway: D-alanine from L-alanine
Step 1 of 1: alanine racemase (EC 5.1.1.1). Genes: alr (GCM10010961_01580, A0A8J3MAH1)
  L-alanine = D-alanine [RHEA:20249]
